# Virion - Ebolavirus, Lyssavirus and Morbillivirus - Cheilinus undulatus (humphead wrasse)
KEGG pathway cud03265
Organism: Cheilinus undulatus (humphead wrasse) (Eukaryotes > Animals > Fishes > other Teleostei)
The steps and any description are KEGG's general ones. This genome's genes are matched to them by orthology.
Class: Genetic Information Processing > Information processing in viruses

## Genes
nradd (121513190): death domain-containing membrane protein NRADD [K02583]
ngfrb (121528895): nerve growth factor receptor b [K02583]
ngfra (121529273): tumor necrosis factor receptor superfamily member 16 [K02583]
chrna1 (121511571): nicotinic acetylcholine receptor alpha-1 [K04803]
121522234: nicotinic acetylcholine receptor alpha-1 [K04803]
121506408: neural cell adhesion molecule 2-like isoform X1 [K06491]
ncam3 (121512960): neural cell adhesion molecule 1 [K06491]
ncam1a (121518976): neural cell adhesion molecule 1a isoform X1 [K06491]
ncam1b (121526725): neural cell adhesion molecule 1b isoform X1 [K06491]
nectin4a (121504239): poliovirus receptor-related 4 [K06593]
nectin4b (121520464): poliovirus receptor-related 4 [K06593]
npc1 (121520061): NPC intracellular cholesterol transporter 1 [K12385]
